Reactions with no subsystem in Turicimonas muris YL45
Subsystem of AGORA2 Turicimonas muris YL45, a genome-scale metabolic model of Turicimonas muris YL45, version 2.01. It holds 23 reactions and 12 genes.

1. ATP synthase (four protons for one ATP), periplasmatic (ATPS4pp)
   ADP [cytosol] + 4 H+ [periplasm] + phosphate [cytosol] → ATP [cytosol] + H2O [cytosol] + 3 H+ [cytosol]

2. cytochrome oxidase bd (ubiquinol-8: 2 protons), periplasmatic (CYTBDpp)
   2 H+ [cytosol] + 0.5 O2 [cytosol] + Ubiquinol-8 [cytosol] → H2O [cytosol] + 2 H+ [periplasm] + Ubiquinone-8 [cytosol]

3. formate dehydrogenase (quinone-8: 2 protons), periplasmatic (FDH2pp)
   Formate [cytosol] + 3 H+ [cytosol] + Ubiquinone-8 [cytosol] → CO2 [cytosol] + 2 H+ [periplasm] + Ubiquinol-8 [cytosol]

4. frdo (FRDO), EC 1.18.1.2
   Reduced ferredoxin + NADP+ → Oxidized ferredoxin + H+ + NADPH  (cytosol)
   Genes: ADH67_RS12530

5. hydrogenase (ubiquinone-8: 2 protons), periplasmatic (HYD1pp)
   Hydrogen [cytosol] + 2 H+ [cytosol] + Ubiquinone-8 [cytosol] → 2 H+ [periplasm] + Ubiquinol-8 [cytosol]

6. NADH dehydrogenase (ubiquinone-8 ) (NADH5), EC 1.6.5.3
   H+ + NADH + Ubiquinone-8 → NAD+ + Ubiquinol-8  (cytosol)
   Genes: ADH67_RS01775

7. Nitrate reductase (Ubiquinol-8), periplasmatic (NO3R1pp)
   2 H+ [cytosol] + Nitrate [cytosol] + Ubiquinol-8 [cytosol] → H2O [cytosol] + 2 H+ [periplasm] + Nitrite [cytosol] + Ubiquinone-8 [cytosol]

8. Cytochrome c nitrite reductase (NTRIR5), EC 1.7.2.2
   6 Ferricytochrome c + 2 H2O + Ammonium ⇌ 6 Ferrocytochrome C + 8 H+ + Nitrite  (cytosol)
   Genes: ADH67_RS00375 or ADH67_RS06605

9. cytochrome-c oxidase (2 protons) (CYO1b), EC 1.9.3.1
   2 Ferrocytochrome C + 2 H+ + 0.5 O2 → 2 Ferricytochrome c + H2O  (cytosol)
   Genes: ADH67_RS02445

10. cytochrome-c oxidase (H+/e- = 2), periplasmatic (CYOO3pp)
   2 Ferrocytochrome C [cytosol] + 6 H+ [cytosol] + 0.5 O2 [cytosol] → 2 Ferricytochrome c [cytosol] + H2O [cytosol] + 4 H+ [periplasm]

11. cytochrome oxidase bd (menaquinol-8: 2 protons), periplasmatic (CYTBD2pp)
   2 H+ [cytosol] + Menaquinol 8 [cytosol] + 0.5 O2 [cytosol] → H2O [cytosol] + 2 H+ [periplasm] + Menaquinone 8 [cytosol]

12. Hydrogenase (menaquinone8: 2 protons), periplasmatic (HYD2pp)
   Hydrogen [cytosol] + 2 H+ [cytosol] + Menaquinone 8 [cytosol] → 2 H+ [periplasm] + Menaquinol 8 [cytosol]

13. Dimethyl sulfoxide reductase (Menaquinol 8) (DMSOR1), EC 1.8.5.3
   Dimethyl sulfoxide + Menaquinol 8 → Dimethyl sulfide + H2O + Menaquinone 8  (cytosol)
   Genes: (ADH67_RS12080 or ADH67_RS11345) and unknown gene and (ADH67_RS12075 or ADH67_RS11350 or ADH67_RS10025)

14. NADH dehydrogenase (menaquinone-8 & 0 protons) (NADH10), EC 1.6.5.3
   H+ + Menaquinone 8 + NADH → Menaquinol 8 + NAD+  (cytosol)
   Genes: ADH67_RS01775

15. Nitrate reductase (Menaquinol-8), periplasmatic (NO3R2pp)
   2 H+ [cytosol] + Menaquinol 8 [cytosol] + Nitrate [cytosol] → H2O [cytosol] + 2 H+ [periplasm] + Menaquinone 8 [cytosol] + Nitrite [cytosol]

16. bio1
   0.0030965 10-Formyltetrahydrofolate + 0.0030965 2-Demethylmenaquinone 8 + 0.0030965 5-Methyltetrahydrofolate + 0.0030965 acyl carrier protein + 0.025011 Peptidoglycan polymer (n subunits) + 0.0030965 Adenosylcobalamin + 0.42793 L-alanine + 0.0030965 S-Adenosyl-L-methionine + 0.2467 L-arginine + 0.20083 L-asparagine + 0.20083 L-aspartate + 40.1102 ATP + 0.0030965 calcium(2+) + 0.0030965 Chloride + 0.010648 cardiolipin (tetraoctadecanoyl, n-C18:0) + 0.010648 cardiolipin (14-methyl-hexadecanoyl, anteiso-C17) + 0.010648 cardiolipin (15-methyl-hexadecanoyl, iso-C17) + 0.0030965 CoA + 0.0030965 Co2+ + 0.025011 core oligosaccharide lipid A + 0.084104 CTP + 0.0030965 Cu2+ + 0.076147 L-cysteine + 0.017912 dATP + 0.014131 dCTP + 0.014131 dGTP + DNA replication + 0.02504 dTDP-L-rhamnose + 0.017912 dTTP + 0.0030965 FAD + 0.0030965 Fe2+ + 0.0030965 Fe3+ + 0.21909 L-glutamine + 0.21909 L-glutamate + 0.50987 Glycine + 0.0030965 Reduced glutathione + 0.13541 GTP + 35.5403 H2O + 0.079264 L-histidine + 0.2418 L-isoleucine + 0.0030965 potassium + 0.02504 KDO(2)-lipid IV(A) with laurate + 0.37539 L-leucine + 0.28544 L-lysine + 0.1278 L-methionine + 0.0030965 magnesium + 0.0030965 Mn2+ + 0.0030965 Menaquinone 8 + 0.0030965 NAD+ + 0.0030965 NADP+ + 0.010648 phosphatidylethanolamine (dioctadecanoyl, n-C18:0) + 0.010648 Phosphatidylethanolamine (14-methyl-hexadecanoyl, anteiso-C17) + 0.010648 Phosphatidylethanolamine (15-methyl-hexadecanoyl, iso-C17) + 0.010648 Phosphatidylglycerol (dioctadecanoyl, n-C18:0) + 0.010648 Phosphatidylglycerol (14-methyl-hexadecanoyl, anteiso-C17) + 0.010648 Phosphatidylglycerol (15-methyl-hexadecanoyl, iso-C17) + 0.15452 L-phenylalanine + 0.0030965 Protoheme + 0.18435 L-proline + Protein biosynthesis + 0.0030965 Putrescine + 0.0030965 Pyridoxal 5-phosphate + 0.0030965 Ubiquinone-8 + 0.0030965 Riboflavin + RNA transcription + 0.17946 L-serine + 0.0030965 Siroheme + 0.0030965 sulfate + 0.0030965 Spermidine + 0.0030965 5,6,7,8-Tetrahydrofolate + 0.0030965 Thiamine diphosphate + 0.21107 L-threonine + 0.047202 L-tryptophan + 0.12068 L-tyrosine + 0.025011 Undecaprenyl diphosphate + 0.090832 UTP + 0.35223 L-valine + 0.0030965 Zinc → 0.025011 Peptidoglycan polymer (n-1 subunits) + 40 ADP + 0.0030965 apoprotein + Produced biomass + 0.0030965 Cobinamide + 0.0030965 5,6-Dimethylbenzimidazole + 40 H+ + 39.9969 phosphate + 0.48461 Diphosphate  (cytosol)

17. Trimethylamine N-oxide reductase (menaquinol 8) (TMAOR1), EC 1.6.6.9
   H+ + Menaquinol 8 + Trimethylamine N-oxide → H2O + Menaquinone 8 + trimethylamine  (cytosol)
   Genes: (ADH67_RS11345 or ADH67_RS12080) and (ADH67_RS10025 or ADH67_RS11350 or ADH67_RS12075) and unknown gene

18. Trimethylamine N-oxide reductase menaquinol 8 (extracellular) irreversible, periplasmatic (TMAOR1epp)
   H+ [periplasm] + Menaquinol 8 [cytosol] + Trimethylamine N-oxide [periplasm] → H2O [periplasm] + Menaquinone 8 [cytosol] + trimethylamine [periplasm]

19. Trimethylamine N-oxide reductase demethylmenaquinol 8 (extracellular), periplasmatic (TMAOR2epp)
   2-Demethylmenaquinol 8 [cytosol] + H+ [periplasm] + Trimethylamine N-oxide [periplasm] ⇌ 2-Demethylmenaquinone 8 [cytosol] + H2O [periplasm] + trimethylamine [periplasm]

20. Hydrogenase (Demethylmenaquinone-8: 2 protons) (HYD3), EC 1.12.99.6
   2-Demethylmenaquinone 8 + Hydrogen → 2-Demethylmenaquinol 8  (cytosol)
   Genes: ADH67_RS06660 and ADH67_RS06655

21. Dimethyl sulfoxide reductase (Demethylmenaquinol 8) (DMSOR2), EC 1.8.5.3
   2-Demethylmenaquinol 8 + Dimethyl sulfoxide → 2-Demethylmenaquinone 8 + Dimethyl sulfide + H2O  (cytosol)
   Genes: (ADH67_RS12075 or ADH67_RS11350 or ADH67_RS10025) and unknown gene and (ADH67_RS12080 or ADH67_RS11345)

22. NADH dehydrogenase (demethylmenaquinone-8 & 0 protons) (NADH9), EC 1.6.5.3
   2-Demethylmenaquinone 8 + H+ + NADH → 2-Demethylmenaquinol 8 + NAD+  (cytosol)
   Genes: ADH67_RS01775

23. Trimethylamine N-oxide reductase (demethylmenaquinol 8) (TMAOR2), EC 1.6.6.9
   2-Demethylmenaquinol 8 + H+ + Trimethylamine N-oxide → 2-Demethylmenaquinone 8 + H2O + trimethylamine  (cytosol)
   Genes: (ADH67_RS11345 or ADH67_RS12080) and (ADH67_RS10025 or ADH67_RS11350 or ADH67_RS12075) and unknown gene

Genes: ADH67_RS02445, ADH67_RS12080, ADH67_RS11345, ADH67_RS12075, ADH67_RS11350, ADH67_RS10025, ADH67_RS12530, ADH67_RS06660, ADH67_RS06655, ADH67_RS01775, ADH67_RS00375, ADH67_RS06605